Organism: Citrus clementina
Source: MapMan bin assignment (PLAZA 5.0)

Genes assigned to this bin (1):
- LOC18042581 (multifunctional methyltransferase subunit TRM112 homolog A)

MapMan bin: RNA processing > RNA modification > tRNA methylation > TRM9-TRM112 tRNA uridine-methyltransferase complex > component TRM112
Identifier: 16.5.7.4.2
Parent bin: RNA processing > RNA modification > tRNA methylation > TRM9-TRM112 tRNA uridine-methyltransferase complex
